Pathway: Biosynthesis of vancomycin group antibiotics - Agromyces badenianii
KEGG pathway agm01055
Organism: Agromyces badenianii (Prokaryotes > Bacteria > Actinomycetota > Agromyces)
The steps and any description are KEGG's general ones. This genome's genes are matched to them by orthology.
Only part of this genome's gene assignments is listed here.
Class: Metabolism > Metabolism of terpenoids and polyketides

Reactions
* dTDP-glucose => dTDP-4-oxo-6-deoxy-D-glucose. dTDP-glucose <=> dTDP-4-oxo-6-deoxy-D-glucose + H2O (R06513, EC 4.2.1.46). Catalysed by dTDP-glucose 4,6-dehydratase: rfbB (DCE93_09800).
